Organism: Medicago truncatula
Source: MapMan bin assignment (PLAZA 5.0)

Genes assigned to this bin (2):
- Medtr7g047560
- Medtr7g451760

MapMan bin: RNA processing > organelle machinery > pre-mRNA splicing > mitochondrial RNA splicing > splicing factor (RUG3)
Identifier: 16.11.4.2.2
Parent bin: RNA processing > organelle machinery > pre-mRNA splicing > mitochondrial RNA splicing
